EMBL GEMs Buchnera aphidicola str Bp Baizongia pistaciae: Reactions with no subsystem
Organism: Buchnera aphidicola str Bp Baizongia pistaciae
7 reactions and 4 genes.

1. Flavodoxin reductase (NADPH) (FLDR), EC 1.19.1.1, 1.19.1.
   H+ + NADPH + Flavodoxin (oxidized) - obsolete → NADP+ + Flavodoxin (reduced) - obsolete  (cytosol)
   Genes: WP_011091403.1 and WP_011091630.1

2. Glutaredoxin reductase (GRXR), EC 1.8.4.2
   Glutaredoxin (oxidized) + 2 Reduced glutathione → Glutaredoxin (reduced) + Oxidized glutathione  (cytosol)
   Genes: WP_011091309.1

3. SCYSSL (SCYSSL_1)
   2 Reduced glutathione + S-Sulfo-L-cysteine ⇌ L-Cysteine + Oxidized glutathione + H+ + Sulfite  (cytosol)

4. Biomass reaction (Growth)
   0.000215957 10-Formyltetrahydrofolate + 0.497466 L-Alanine + 0.000215957 S-Adenosyl-L-methionine + 0.286451 L-Arginine + 0.233442 L-Asparagine + 0.233442 L-Aspartate + 52.4155 ATP + 0.00504062 Calcium + 0.00504062 Chloride + 0.000557809 CoA + 9.68419e-05 Co2+ + 0.129292 CTP + 0.000686609 Cu2+ + 0.0886878 L-Cysteine + 0.0253397 DATP + 0.0261638 DCTP + 0.0261638 DGTP + 0.0253397 DTTP + 0.000215957 FAD + 0.00650293 Fe2+ + 0.00756142 Fe3+ + 0.254849 L-Glutamine + 0.254849 L-Glutamate + 0.59329 Glycine + 0.208303 GTP + 47.0666 H2O + 0.0917461 L-Histidine + 0.281354 L-Isoleucine + 0.189029 Potassium + 0.436303 L-Leucine + 0.332324 L-Lysine + 0.148832 L-Methionine + 0.00840103 Magnesium + 0.000215957 5,10-Methylenetetrahydrofolate + 0.000669178 Mn2+ + 9.68419e-05 Menaquinol 8 + 0.00177318 NAD+ + 0.000432883 NADP+ + 0.179414 L-Phenylalanine + 0.214074 L-Proline + 0.000215957 Pyridoxal 5'-phosphate + 0.000215957 Riboflavin + 0.208977 L-Serine + 0.004201 Sulfate + 0.000215957 5,6,7,8-Tetrahydrofolate + 0.000215957 Thiamine diphosphate + 0.245675 L-Threonine + 0.0550478 L-Tryptophan + 0.133541 L-Tyrosine + 0.0968419 Undecaprenyl-diphospho-N-acetylmuramoyl-(N-acetylglucosamine)-L-ala-D-glu-meso-2,6-diaminopimeloyl-D-ala-D-ala + 0.139553 UTP + 0.409798 L-Valine + 0.000330231 Zinc → 52.2462 ADP + 52.2462 H+ + 52.242 Phosphate + 0.749462 Diphosphate  (cytosol)

5. Acetohydroxy acid isomeroreductase (KARA1i), EC 1.1.1.86
   (S)-2-Acetolactate + H+ + NADPH → (R)-2,3-Dihydroxy-3-methylbutanoate + NADP+  (cytosol)
   Genes: WP_011091641.1

6. Pyruvate synthase (POR_2)
   CoA + Pyruvate + Ferredoxin (oxidized form 4:2) ⇌ Acetyl-CoA + CO2 + H+ + Ferredoxin (reduced form 4:2)  (cytosol)

7. Succinyldiaminopimelate transaminase (SDPTAi), EC 2.6.1.17
   L-Glutamate + N-Succinyl-2-L-amino-6-oxoheptanedioate → 2-Oxoglutarate + N-Succinyl-LL-2,6-diaminoheptanedioate  (cytosol)

Genes: WP_011091403.1, WP_011091630.1, WP_011091309.1, WP_011091641.1